Organism: Cajanus Cajan
Source: PigeonpeaCyc enzyme list, placed on PMN pathways by enzyme name (computationally predicted pathway/genome database)

Reactions in order:
1. a phosphate monoester + H2O => an alcohol + phosphate (EC 3.1.3.2)
   enzyme: acid phosphatase / phosphotransferase, encoded by CAJAN_18677.1, CAJAN_18698.1, CAJAN_35714.1, CAJAN_10069.1, CAJAN_10070.1, CAJAN_10538.1, CAJAN_05867.1, CAJAN_06879.1, CAJAN_23091.1, CAJAN_23092.1, CAJAN_48596.1, CAJAN_23372.1, CAJAN_42920.1, CAJAN_42101.1, CAJAN_00289.1, CAJAN_00294.1, CAJAN_00295.1, CAJAN_22156.1, CAJAN_22695.1, CAJAN_22996.1, CAJAN_22999.1, CAJAN_23001.1, CAJAN_15436.1, CAJAN_16469.1, CAJAN_02761.1, CAJAN_02762.1, CAJAN_03500.1, CAJAN_47469.1, CAJAN_20917.1, CAJAN_37969.1, CAJAN_20964.1
   enzyme: acid phosphatase, encoded by CAJAN_23190.1

Genes (32): CAJAN_18677.1, CAJAN_18698.1, CAJAN_35714.1, CAJAN_10069.1, CAJAN_10070.1, CAJAN_10538.1, CAJAN_05867.1, CAJAN_06879.1, CAJAN_23091.1, CAJAN_23092.1, CAJAN_23190.1, CAJAN_48596.1, CAJAN_23372.1, CAJAN_42920.1, CAJAN_42101.1, CAJAN_00289.1, CAJAN_00294.1, CAJAN_00295.1, CAJAN_22156.1, CAJAN_22695.1, CAJAN_22996.1, CAJAN_22999.1, CAJAN_23001.1, CAJAN_15436.1, CAJAN_16469.1, CAJAN_02761.1, CAJAN_02762.1, CAJAN_03500.1, CAJAN_47469.1, CAJAN_20917.1, CAJAN_37969.1, CAJAN_20964.1

This is the pathway phosphate acquisition

Identifier: PWY-6348
Pathway class: Phosphorus Compound Metabolism
Evidence in the reference record: computational

Summary (from the reference record of this pathway):
General Background Plant growth and development requires macro and micronutrients, some of which are available only from external sources like the soil in which they grow. Phosphorous is one such essential macronutrient, it is usually absorbed and utilized by the plants in the form of phosphate (also known as inorganic phosphate, or Pi) [PMID 18713395]. Many soils are deficient in phosphate, leading to phosphate starvation for plants growing in them. Plants develop several strategies to overcome phosphate limitation, including morphological, biochemical and physiological responses to enhance the acquisition of this vital macronutrient. These combined responses enhance the chances of plants to survive the prospects of phosphate starvation. Due to continous leaching, ancient soils are known to become limited in the availability of phosphate. Once absorbed, the phosphate is utilized inside the cells at optimum cellular concentration for the various developmental and biochemical processes. Phosphate acquisition is a complicated process and has various modified routes. The phosphate homeostasis is maintained by acquisition, limited consumption and effective recycling, when the supply and demand is not equitable. The molecular basis for these strategies is being studied in a number of species [PMID 19168668]. The Gulf Ryegrass is an ideal model plant as it hyperaccumulates phosphate utilizing multiple acquisition and mobilization systems under varying phosphate regimes [PMID 1882180]. In some plants the chief enzymes that partcipate in the transport and recycling of phosphate are developmentally regulated [PMID 12021284]. About This Pathway The Purple Acid Phosphatases (PAP's) are said to play a role in phosphate salvaging when cells are depleted or starved of phosphate and under oxidative stress. Thus PAP's are crucial for the cellular metabolism and energy transduction processes. PAP's have also been isolated from mammalian and fungal sources, although the physiological function of these enzymes has yet to be established [PMID 10510276]. Genes encoding such enzymes are also present in some bacteria, including cyanobacteria, but their role is not clear. It has been suggested that they prevent damage caused by generated by invaded host cells (mycobacteria) or by the light-harvesting complex (cyanobacteria) [PMID 11024303]. However, the enzyme of Burkholderia cenocepacia J2315 is induced by lack of phosphate and excreted from the cell, suggesting it may be involved in phosphate acquisition [PMID 19376213]. The PAP enzymes may exist in two forms: the inactive purple form, where the redox-active iron is in the ferric state, and the active pink form, where the iron is reduced to the ferrous state.The PAP's are expressed in a tissue specific manner and often exist as isozymes [PMID 16244908, 15375722]. The isozymes exhibit variation in molecular structure, substrate specficity and localization. Some PAP's, such as alkaline peroxidase / purple acid phosphatase from Solanum lycopersicum, are multifunctional enzymes that have both a purple acid phosphatase and an alkaline peroxidase function. These enzymes are hypothesized to function in the production of reactive oxygen species (ROS) [PMID 12473124]. The phosphatase and oxygen radical-generating activities of PAP's are functionally independent, similar to those of mammalian PAP [PMID 11890682].
